A KEGG organism pathway
Organism: Burkholderia latens (Prokaryotes > Bacteria > Betaproteobacteria > Burkholderia)
Derived from the reference map by orthology, which does not show that the pathway is active here.

Reactions:
- Phosphoenolpyruvate <=> 3-Phosphonopyruvate (R00661, EC 5.4.2.9). Catalysed by phosphoenolpyruvate phosphomutase: WK25_23150.
- 3-Phosphonopyruvate => Phosphonoacetaldehyde. 3-Phosphonopyruvate <=> Phosphonoacetaldehyde + CO2 (R04053, EC 4.1.1.82). Catalysed by phosphonopyruvate decarboxylase: WK25_23145.
- Phosphonoacetaldehyde => Phosphonoacetate. Phosphonoacetaldehyde + NAD+ + H2O <=> Phosphonoacetate + NADH + H+ (R04251, EC 1.2.1.-). Catalysed by phosphonoacetaldehyde dehydrogenase: WK25_28315.
- Phosphonoacetate => Acetate. Phosphonoacetate + H2O <=> Acetate + Orthophosphate (R00318, EC 3.11.1.2). Catalysed by phosphonoacetate hydrolase: WK25_28320.
- 2-Aminoethylphosphonate => Phosphonoacetaldehyde. 2-Aminoethylphosphonate + Pyruvate <=> Phosphonoacetaldehyde + L-Alanine (R04152, EC 2.6.1.37). Catalysed by 2-aminoethylphosphonate-pyruvate transaminase: WK25_23140, WK25_28345.

This pathway is Phosphonate and phosphinate metabolism - Burkholderia latens.
KEGG pathway blat00440
Class: Metabolism > Metabolism of other amino acids

Natural products containing carbon-phosphorous bonds, so-called C-P compounds, are derivatives of phosphonate and phosphinate with substitution of alkyl group for hydrogen of phosphorus-hydrogen bonds. C-P compounds have been found in many organisms, but only protists and bacteria, mostly Actinobacteria, have biosynthetic capacity. A common reaction in the biosynthetic pathway is C-P bond forming reaction from phosphoenolpyruvate (PEP) to phosphonopyruvate (PnPy) catalyzed by PEP phosphomutase. 2-Aminoethylphosphonate (AEP) is the most abundant C-P compound in the natural world. AEP derivatives include phosphonoprotein, phosphonoglycan, and phosphonolipid. Other known C-P compounds are bioactive substances used in medicine (antibiotics) and agriculture (herbicide) such as fosfomycin, FR-33289, rhizocticin, and bialaphos.
